MapMan bin: Cytoskeleton organisation > microfilament network > actin polymerisation > Arp2/3 actin polymerization initiation complex > component Arp2
Species: Oropetium thomaeum
Database: MapMan bin assignment (PLAZA 5.0)
Identifier: 20.2.2.1.1
Parent bin: Cytoskeleton organisation > microfilament network > actin polymerisation > Arp2/3 actin polymerization initiation complex

Genes assigned to this bin (1):
- Ot_Chr1_g19841
